L1CAM interactions

Organism: Danio rerio
Source: Reactome R-DRE-373760

Inferred computationally, by protein orthology, from the curated human pathway; names of forms and residue numbers follow that pathway's proteins.

Parent pathway: Axon guidance
Child pathways:
- Signal transduction by L1

PMID: 14709786, 17189949, 19356150, 18760361, 9211984

Steps:

Reaction 1: LYPLA2 hydrolyses PALM-C3,4-GAP43
Equation: PALM-C3,4-GAP43 [plasma membrane] + 2 H2O [cytosol] => 2 PALM [cytosol] + GAP43 [plasma membrane]
Catalysed by: LYPLA2 [cytosol], palmitoyl-(protein) hydrolase activity (EC 3.1.2.22)
Where:
  PALM-C3,4-GAP43: with S-palmitoyl-L-cysteine at 3, S-palmitoyl-L-cysteine at 4
  PALM = hexadecanoate
PMID: 14978216, 21152083

Genes (sub-pathways included) (6): gap43, lypla2, map2k1, map2k2a, mapk1, mapk3